Glycerol degradation via glycerol kinase pathway in Corynebacterium deserti GIMN1.010

Class: Polyol metabolism. Proteins placed by automatic annotation (unreviewed entries).

Sub-pathway: sn-glycerol 3-phosphate from glycerol
Step 1 of 1: glycerol kinase (EC 2.7.1.30). Genes: glpK (CDES_13000, A0A0M5IPR0)
  glycerol + ATP = sn-glycerol 3-phosphate + ADP + H(+) [RHEA:21644]
